Tyrosine metabolism in Dinoroseobacter shibae DFL 12 DSM 16493
Subsystem of EMBL GEMs Dinoroseobacter shibae DFL 12 DSM 16493, a genome-scale metabolic model of Dinoroseobacter shibae DFL 12 DSM 16493. It holds 7 reactions and 5 genes.
The model file names no subsystems; reactions are grouped by the subsystem or pathway that their identifiers have in BiGG, VMH, KEGG or MetaCyc, so a group may be only a fragment of its pathway.

- 3-(4-Hydroxyphenyl)pyruvate + O2 → CO2 + Homogentisate in the cytosol. 4 Hydroxyphenylpyruvateoxygen oxidoreductase (EC 1.13.11.27), no gene assigned.
- O2 + Homogentisate → H+ + 4 Maleylacetoacetate in the cytosol. Homogentisateoxygen 1 2 oxidoreductase  decyclizing (EC 1.13.11.5), encoded by WP_085930429.1.
- 4 Maleylacetoacetate → 4 Fumarylacetoacetate in the cytosol. Maleylacetoacetate isomerase (EC 5.2.1.2), encoded by WP_012179968.1.
- H2O + 4 Fumarylacetoacetate → Acetoacetate + Fumarate + H+ in the cytosol. Fumarylacetoacetase (EC 3.7.1.2), encoded by WP_012187204.1.
- H2O + NAD+ + 2-Hydroxy-5-carboxymethylmuconate-Semialdehyde → 2 H+ + NADH + 5-Carboxymethyl-2-hydroxymuconate in the cytosol. 4 carboxy 2 hydroxymuconate 6 semialdehyde dehydrogenase (EC 1.2.1.60), no gene assigned.
- 2-Hydroxyhepta-2-4-dienedioate ⇌ 2-Oxohept-3-ene-1,7-dioate in the cytosol. 2-hydroxyhepta-2,4-diene-1,7-dioate isomerase, encoded by WP_012179203.1.
- H2O + 2-Oxohept-3-ene-1,7-dioate → 2,4-Dihydroxyhept-2-enedioate in the cytosol. 2-oxo-hept-3-ene-1,7-dioate hydratase (EC 4.2.1.-), encoded by WP_012177556.1.

Genes: WP_012187204.1, WP_085930429.1, WP_012179203.1, WP_012179968.1, WP_012177556.1